A KEGG organism pathway
Organism: Pseudomonas tussilaginis (Prokaryotes > Bacteria > other Gammaproteobacteria > Pseudomonas)
Derived from the reference map by orthology, which does not show that the pathway is active here.
Only part of this genome's gene assignments is listed here.

[Reaction sequence 1 (genes listed for only part of it)]
1. L-Tyrosine <=> 3-(4-Hydroxyphenyl)pyruvate. L-Tyrosine + 2-Oxoglutarate <=> 3-(4-Hydroxyphenyl)pyruvate + L-Glutamate (R00734, EC 2.6.1.9). Catalysed by histidinol-phosphate aminotransferase: hisC (QC631_020310).
2. 3-(4-Hydroxyphenyl)pyruvate => Homogentisate. Reaction R02521.
3. Homogentisate => 4-Maleylacetoacetate. Homogentisate + Oxygen <=> 4-Maleylacetoacetate (R02519, EC 1.13.11.5). Catalysed by homogentisate 1,2-dioxygenase: hmgA (QC631_021415).
4. 4-Maleylacetoacetate <=> 4-Fumarylacetoacetate (R03181, EC 5.2.1.2). Catalysed by maleylacetoacetate isomerase: maiA (QC631_021405).
5. 4-Fumarylacetoacetate => Acetoacetate + Fumarate. Acetoacetate + Fumarate <=> 4-Fumarylacetoacetate + H2O (R01364, EC 3.7.1.2). Catalysed by fumarylacetoacetase: fahA (QC631_021410).

[Further reactions]
* 2-Hydroxy-5-carboxymethylmuconate semialdehyde <=> 5-Carboxymethyl-2-hydroxymuconate. 2-Hydroxy-5-carboxymethylmuconate semialdehyde + NAD+ + H2O <=> 5-Carboxymethyl-2-hydroxymuconate + NADH + H+ (R04418, EC 1.2.1.60). Catalysed by 5-carboxymethyl-2-hydroxymuconic-semialdehyde dehydrogenase: hpaE (QC631_010905).
* 2-Hydroxyhepta-2,4-dienedioate => 2,4-Dihydroxyhept-2-enedioate. 2-Hydroxyhepta-2,4-dienedioate + H2O <=> 2,4-Dihydroxyhept-2-enedioate (R06897, EC 4.2.1.-). Catalysed by 2-oxo-hept-3-ene-1,7-dioate hydratase: hpaH (QC631_010890).
* 2,4-Dihydroxyhept-2-enedioate => Succinate semialdehyde. Succinate semialdehyde + Pyruvate <=> 2,4-Dihydroxyhept-2-enedioate (R01647, EC 4.1.2.52). Catalysed by 4-hydroxy-2-oxoheptanedioate aldolase: hpaI (QC631_010885).
* 2-Oxohept-3-enedioate => 2,4-Dihydroxyhept-2-enedioate. 2-Oxohept-3-enedioate + H2O <=> 2,4-Dihydroxyhept-2-enedioate (R04132, EC 4.2.1.-). Catalysed by 2-oxo-hept-3-ene-1,7-dioate hydratase: hpaH.

This pathway is Tyrosine metabolism - Pseudomonas tussilaginis.
KEGG pathway ptus00350
Class: Metabolism > Amino acid metabolism
